# Amino acid metabolism > biosynthesis > glutamate family > histidine > imidazoleglycerol-phosphate dehydratase

Organism: Selaginella moellendorffii
Source: MapMan bin assignment (PLAZA 5.0)

Genes assigned to this bin (1):
- SMO367G0933

Identifier: 4.1.1.2.6
Parent bin: Amino acid metabolism > biosynthesis > glutamate family > histidine
